Path2Models BMID000000142018: Galactose metabolism
Organism: Hydra magnipapillata
14 reactions and 15 genes.
The model assigns no subsystems; reactions are grouped by the KEGG pathway of their KEGG reaction, so a group may be only a fragment of its pathway. Arrows are two-way because the pipeline did not curate directions.

- alpha-D-glucose 6-phosphate(2-) <=> alpha-D-glucose 1-phosphate(2-) in the intracellular. alpha-D-Glucose 1-phosphate 1,6-phosphomutase (EC 5.4.2.10, 5.4.2.2, 5.4.2.5, 5.4.2.6, 5.4.2.8), encoded by 100199039 or 100209473 or 100214271.
- H(+) + diphosphate(3-) + UDP-D-glucose(2-) <=> H(+) + UTP (3-) + alpha-D-glucose 1-phosphate(2-) in the intracellular. UTP:alpha-D-glucose-1-phosphate uridylyltransferase (EC 2.7.7.9), encoded by 100198937.
- alpha-D-galactose 1-phosphate(2-) + UDP-D-glucose(2-) <=> alpha-D-glucose 1-phosphate(2-) + UDP-alpha-D-galactose in the intracellular. UDP-glucose:alpha-D-galactose-1-phosphate uridylyltransferase (EC 2.7.7.12), encoded by 100212486.
- UDP-D-glucose(2-) <=> UDP-alpha-D-galactose in the intracellular. UDP-glucose 4-epimerase (EC 5.1.3.2), encoded by 100197888.
- H(+) + diphosphate(3-) + UDP-alpha-D-galactose <=> H(+) + UTP (3-) + alpha-D-galactose 1-phosphate(2-) in the intracellular. UTP:alpha-D-galactose-1-phosphate uridylyltransferase (EC 2.7.7.10), encoded by 100212486.
- H(+) + alpha-D-galactose 1-phosphate(2-) + ADP <=> ATP + D-galactopyranose in the intracellular. ATP:D-galactose 1-phosphotransferase (EC 2.7.1.6), encoded by 100201282.
- H2O + lactose <=> D-galactopyranose + alpha-D-glucose in the intracellular. Lactose galactohydrolase (EC 3.2.1.108, 3.2.1.23), encoded by 100197858 or 100206696.
- H(+) + alpha-D-glucose 6-phosphate(2-) + ADP <=> ATP + alpha-D-glucose in the intracellular. ATP:alpha-D-glucose 6-phosphotransferase (EC 2.7.1.1, 2.7.1.2), encoded by 100198395 or 100205966 or 100213786.
- H2O + alpha-D-glucose 6-phosphate(2-) <=> phosphate + alpha-D-glucose in the intracellular. alpha-D-Glucose 6-phosphate phosphohydrolase (EC 3.1.3.9), encoded by 100205966 or 100198395 or 100213786.
- 2 H(+) + D-tagatose 1,6-bisphosphate + UDP <=> UTP (3-) + D-tagatofuranose 6-phosphate(2-) in the intracellular. UTP:D-Tagatose 6-phosphate 1-phosphotransferase (EC 2.7.1.11), encoded by 100202884.
- H(+) + D-tagatose 1,6-bisphosphate + ADP <=> ATP + D-tagatofuranose 6-phosphate(2-) in the intracellular. ATP:D-tagatose-6-phosphate 1-phosphotransferase (EC 2.7.1.11, 2.7.1.144, 2.7.1.145, 2.7.1.56), encoded by 100202884.
- 2 H(+) + D-tagatose 1,6-bisphosphate + CDP <=> CTP(3-) + D-tagatofuranose 6-phosphate(2-) in the intracellular. CTP:D-Tagatose 6-phosphate 1-phosphotransferase (EC 2.7.1.11), encoded by 100202884.
- 2 H(+) + D-tagatose 1,6-bisphosphate + IDP <=> ITP(3-) + D-tagatofuranose 6-phosphate(2-) in the intracellular. ITP:D-Tagatose 6-phosphate 1-phosphotransferase (EC 2.7.1.11), encoded by 100202884.
- sucrose + H2O <=> beta-D-fructofuranose + D-glucopyranose in the intracellular. sucrose glucohydrolase (EC 3.2.1.10, 3.2.1.20, 3.2.1.26, 3.2.1.48), encoded by 100197177 or 100200677.

Genes: 100199039, 100209473, 100214271, 100198395, 100205966, 100213786, 100198937, 100202884, 100197177, 100200677, 100197858, 100206696, 100197888, 100212486, 100201282